358742.4 (emmamglass/ProbioticsAndWomensHealth): Phosphonate and phosphinate metabolism
Organism: Enterocloster aldenensis
3 reactions and 5 genes.
The model file names no subsystems; reactions are grouped by the subsystem or pathway that their identifiers have in BiGG, VMH, KEGG or MetaCyc, so a group may be only a fragment of its pathway.
Gene identifiers with a prefix, such as byl:A4V09_20270, appear to be sequence matches in KEGG and can belong to other species.

reaction | equation | compartment | EC | gene rule | PMID
rxn02900_c: (2-Aminoethyl)phosphonate:pyruvate aminotransferase | Ciliatine + Pyruvate ⇌ Phosphonoacetaldehyde + L-Alanine | cytosol | 2.6.1.37 | byl:A4V09_20270 or cbol:CGC65_03090 or tum:CBW65_12685 | -
rxn14043_c: acetyl-CoA:demethylphosphinothricin N-acetyltransferase | Demethylphosphinothricin + Acetyl-CoA ⇌ N-Adpt + CoA + H+ | cytosol | 2.3.1.-, 2.3.1.183 | rbs:RHODOSMS8_00830 | -
rxn01885_c: CTP:choline-phosphate cytidylyltransferase | 2-Trimethylaminoethylphosphonate + CTP ⇌ CMP-2-trimethylaminoethylphosphonate + PPi + H+ | cytosol | 2.7.7.15 | amu:Amuc_1747 | -